Cell wall organisation > pectin > homogalacturonan > modification and degradation > pectin methylesterase inhibitor
Oryza sativa Japonica Group, MapMan bin assignment (MapMan store resource 541)

Identifier: 21.3.1.2.2
Parent bin: Cell wall organisation > pectin > homogalacturonan > modification and degradation

Genes assigned to this bin (6):
LOC107276377 LOC4349078 LOC4330367 LOC107278590 LOC4336802 LOC4342040
